L-phenylalanine biosynthesis in Leptospira alstonii serovar Pingchang str. 80-412

Class: Amino-acid biosynthesis. Proteins placed by automatic annotation (unreviewed entries).

Sub-pathway: phenylpyruvate from prephenate
Step 1 of 1: prephenate dehydratase (EC 4.2.1.51); chorismate mutase (EC 5.4.99.5). Genes: pheA (LEP1GSC193_1383, T0FW02)
  prephenate + H(+) = 3-phenylpyruvate + CO2 + H2O [RHEA:21648]
  chorismate = prephenate [RHEA:13897]
